EMBL GEMs Beutenbergia cavernae DSM 12333: Transport
Organism: Beutenbergia cavernae DSM 12333
78 reactions and 87 genes.
The model file names no subsystems; reactions are grouped by the subsystem or pathway that their identifiers have in BiGG, VMH, KEGG or MetaCyc, so a group may be only a fragment of its pathway.

- H+ [extracellular space] + 2-Phosphoglycolate [extracellular space] <=> 2-Phosphoglycolate [cytosol] + H+ [cytosol]. 2 Phosphoglycolate transport inout via proton symport, no gene assigned.
- L Arabinitol [extracellular space] <=> L Arabinitol [cytosol]. L arabinitol transport via passive diffusion, no gene assigned.
- Acetyl-cystine-bimane [cytosol] <=> Acetyl-cystine-bimane [extracellular space]. ACYSBMNt, no gene assigned.
- ATP [cytosol] + H2O [cytosol] + L-Arabinose [extracellular space] => ADP [cytosol] + L-Arabinose [cytosol] + H+ [cytosol] + Phosphate [cytosol]. L-arabinose transport via ABC system (EC 3.6.3.17), encoded by WP_015881952.1 or (WP_015881952.1 and WP_015882012.1 and WP_015884053.1).
- Bimane [cytosol] <=> Bimane [extracellular space]. BMNt, no gene assigned.
- R R 2 3 Butanediol [cytosol] <=> R R 2 3 Butanediol [extracellular space]. R R  butanediol transport, no gene assigned.
- ATP [cytosol] + Calcium [cytosol] + H2O [cytosol] => ADP [cytosol] + H+ [cytosol] + Phosphate [cytosol] + Calcium [extracellular space]. Calcium efflux  via ABC system (EC 3.6.3, 3.6.3.8), encoded by WP_015884677.1.
- ATP [cytosol] + Cadmium [cytosol] + H2O [cytosol] => ADP [cytosol] + H+ [cytosol] + Phosphate [cytosol] + Cadmium [extracellular space]. Cadmium transport out via ABC system (EC 3.6.3.46), encoded by WP_012725285.1 or WP_012725583.1.
- Cadmium [cytosol] + H+ [extracellular space] + Potassium [extracellular space] => H+ [cytosol] + Potassium [cytosol] + Cadmium [extracellular space]. Cadminum transport out via antiport, encoded by WP_015883975.1.
- ATP [cytosol] + H2O [cytosol] + Choline [extracellular space] => ADP [cytosol] + Choline [cytosol] + H+ [cytosol] + Phosphate [cytosol]. Choline transport via ABC system, encoded by WP_015883153.1 and WP_015883155.1 and WP_015883156.1 and WP_083770173.1.
- ATP [cytosol] + H2O [cytosol] + Choline sulfate [extracellular space] => ADP [cytosol] + H+ [cytosol] + Phosphate [cytosol] + Choline sulfate [cytosol]. Choline sulfate transport in via ABC system, no gene assigned.
- H+ [cytosol] + 2 Chloride [extracellular space] <=> 2 Chloride [cytosol] + H+ [extracellular space]. Chloride transport via proton antiport (2:1) (periplasm), no gene assigned.
- Co2+ [cytosol] <=> Co2+ [extracellular space]. Cobalt (Co+2) transport via diffusion (extracellular to cytoplasm), encoded by WP_050761723.1.
- H+ [extracellular space] + Diacetyl [cytosol] => H+ [cytosol] + Diacetyl [extracellular space]. Diacetyl transport out via proton antiport, no gene assigned.
- ATP [cytosol] + H2O [cytosol] + Fe2+ [extracellular space] => ADP [cytosol] + Fe2+ [cytosol] + H+ [cytosol] + Phosphate [cytosol]. Iron (II) transport via ABC system, encoded by WP_015882120.1 or (WP_015882021.1 and WP_015884205.1).
- ATP [cytosol] + H2O [cytosol] + Fe3+ [extracellular space] => ADP [cytosol] + Fe3+ [cytosol] + H+ [cytosol] + Phosphate [cytosol]. Iron (III) transport via ABC system (EC 3.6.3.30), encoded by WP_015882021.1 and WP_015884205.1.
- H+ [extracellular space] + Folate [extracellular space] <=> H+ [cytosol] + Folate [cytosol]. Folate transport via proton simport, no gene assigned.
- Phosphoenolpyruvate [cytosol] + D-Fructose [extracellular space] => D-Fructose 1-phosphate [cytosol] + Pyruvate [cytosol]. D-fructose transport via PEP:Pyr PTS, no gene assigned.
- D-Fructose [periplasm] + H+ [periplasm] => D-Fructose [cytosol] + H+ [cytosol]. D-fructose transport in via proton symport (periplasm), encoded by WP_043350730.1.
- ATP [cytosol] + H2O [cytosol] + D-Galactose [extracellular space] => ADP [cytosol] + D-Galactose [cytosol] + H+ [cytosol] + Phosphate [cytosol]. D-galactose transport via ABC system (EC 3.6.3.17), encoded by WP_015881980.1 and WP_015883561.1 and WP_015883563.1.
- D-Galacturonate [extracellular space] + H+ [extracellular space] <=> D-Galacturonate [cytosol] + H+ [cytosol]. D-galacturonate transport via proton symport, reversible, encoded by WP_012725621.1.
- ATP [cytosol] + H2O [cytosol] + D-Glucose [extracellular space] => ADP [cytosol] + D-Glucose [cytosol] + H+ [cytosol] + Phosphate [cytosol]. D-glucose transport via ABC system (EC 3.6.3.17), encoded by (WP_015881596.1 and WP_015881598.1 and WP_043348681.1) or (WP_015881980.1 and WP_015883561.1 and WP_015883563.1).
- Phosphoenolpyruvate [cytosol] + D-Glucose [extracellular space] => D-Glucose 6-phosphate [cytosol] + Pyruvate [cytosol]. D-glucose transport via PEP:Pyr PTS, encoded by WP_015883117.1 and WP_015883120.1.
- D-Glucuronate [extracellular space] + H+ [extracellular space] <=> D-Glucuronate [cytosol] + H+ [cytosol]. D-glucuronate transport via proton symport, reversible, encoded by WP_012725621.1.
- ATP [cytosol] + H2O [cytosol] + L-Glutamine [extracellular space] => ADP [cytosol] + L-Glutamine [cytosol] + H+ [cytosol] + Phosphate [cytosol]. L-glutamine transport via ABC system (EC 3.6.3.21), no gene assigned.
- ATP [cytosol] + H2O [cytosol] + L-Glutamate [extracellular space] => ADP [cytosol] + L-Glutamate [cytosol] + H+ [cytosol] + Phosphate [cytosol]. L-glutamate transport via ABC system (EC 3.6.3.21), encoded by WP_015882936.1 and WP_015883660.1.
- L-Glutamate [extracellular space] + H+ [extracellular space] <=> L-Glutamate [cytosol] + H+ [cytosol]. L glutamate transport via proton symport  reversible, encoded by WP_015883316.1.
- ATP [cytosol] + H2O [cytosol] + Beta-1,3/1,4-glucan (Barley, n=6, Glc beta1->3,4 Glc) [extracellular space] => ADP [cytosol] + H+ [cytosol] + Phosphate [cytosol] + Beta-1,3/1,4-glucan (Barley, n=6, Glc beta1->3,4 Glc) [cytosol]. Glucan transport via ATP transporter, no gene assigned.
- ATP [cytosol] + H2O [cytosol] + Beta-1,3/1,4-glucan (Barley, n=4, Glc beta1->3,4 Glc) [extracellular space] => ADP [cytosol] + H+ [cytosol] + Phosphate [cytosol] + Beta-1,3/1,4-glucan (Barley, n=4, Glc beta1->3,4 Glc) [cytosol]. Glucan transport via ATP transporter, no gene assigned.
- ATP [cytosol] + H2O [cytosol] + Glycine betaine [extracellular space] => ADP [cytosol] + Glycine betaine [cytosol] + H+ [cytosol] + Phosphate [cytosol]. Glycine betaine transport via ABC system, encoded by (WP_015881726.1 and WP_015881727.1 and WP_015884527.1) or (WP_015883153.1 and WP_015883155.1 and WP_015883156.1 and WP_083770173.1).
- Glycine betaine [extracellular space] + H+ [extracellular space] <=> Glycine betaine [cytosol] + H+ [cytosol]. Glycine betaine transport via proton symport, reversible, encoded by WP_015881621.1.
- ATP [cytosol] + H2O [cytosol] + Glycerol 3-phosphate [extracellular space] => ADP [cytosol] + Glycerol 3-phosphate [cytosol] + H+ [cytosol] + Phosphate [cytosol]. Sn-Glycerol 3-phosphate transport via ABC system (EC 3.6.3.20), encoded by (WP_015882195.1 and WP_015883331.1 and WP_015884671.1) or (WP_012725062.1 and WP_015883330.1 and WP_015883331.1 and WP_083770171.1) or (WP_012725350.1 and WP_015881979.1 and WP_015883038.1 and WP_015883330.1) or (WP_012725826.1 and WP_012725935.1 and WP_012725936.1 and WP_012725937.1).
- Glycerol [extracellular space] => Glycerol [cytosol]. Glycerol transport via uniport (facilitated diffusion), encoded by WP_015883770.1.
- H+ [periplasm] + Hexadecanoate (n-C16:0) [periplasm] => H+ [cytosol] + Hexadecanoate (n-C16:0) [cytosol]. Hexadecanoate transport via proton symport, encoded by WP_012726019.1.
- ATP [cytosol] + H2O [cytosol] + Hexanesulfonate [extracellular space] => ADP [cytosol] + H+ [cytosol] + Phosphate [cytosol] + Hexanesulfonate [cytosol]. Hexanesulfonate transport via ABC system, no gene assigned.
- Hg2+ [extracellular space] <=> Hg2+ [cytosol]. Mercury transport, encoded by WP_015884500.1.
- H+ [extracellular space] + L-Histidine [extracellular space] <=> H+ [cytosol] + L-Histidine [cytosol]. L histidine reversible transport via proton symport, encoded by WP_012725298.1.
- H+ [extracellular space] + Myo-Inositol [extracellular space] <=> H+ [cytosol] + Myo-Inositol [cytosol]. Inositol transport in via proton symport, no gene assigned.
- ATP [cytosol] + H2O [cytosol] + Potassium [extracellular space] => ADP [cytosol] + H+ [cytosol] + Potassium [cytosol] + Phosphate [cytosol]. Potassium ABC transporter (EC 3.6.3.12), encoded by WP_015884259.1 and WP_015884260.1 and WP_015884261.1.
- ATP [cytosol] + H2O [cytosol] + Lactose [extracellular space] => ADP [cytosol] + H+ [cytosol] + Lactose [cytosol] + Phosphate [cytosol]. Lactose transport via ABC system (import), encoded by (WP_012725182.1 and WP_012725190.1 and WP_012725191.1) or (WP_012725832.1 and WP_012725960.1 and WP_015882029.1).
- L-Lactate [cytosol] + H+ [extracellular space] => H+ [cytosol] + L-Lactate [extracellular space]. L LACt3, encoded by WP_012725533.1.
- ATP [cytosol] + H2O [cytosol] + Laminaribiose [extracellular space] => ADP [cytosol] + H+ [cytosol] + Phosphate [cytosol] + Laminaribiose [cytosol]. Laminoribiose transport via ABC-transporter, encoded by WP_015881980.1 and WP_015883561.1 and WP_015883563.1.
- ATP [cytosol] + H2O [cytosol] + Maltose [extracellular space] => ADP [cytosol] + H+ [cytosol] + Maltose [cytosol] + Phosphate [cytosol]. Maltose transport via ABC system (EC 3.6.3.19), encoded by (WP_012725983.1 and WP_015882368.1 and WP_015884051.1) or (WP_015881596.1 and WP_015881598.1 and WP_043348681.1) or (WP_015881980.1 and WP_015883561.1 and WP_015883563.1) or (WP_012725350.1 and WP_015881979.1 and WP_015883038.1 and WP_015883330.1).
- ATP [cytosol] + H2O [cytosol] + Maltoheptaose [extracellular space] => ADP [cytosol] + H+ [cytosol] + Maltoheptaose [cytosol] + Phosphate [cytosol]. MALTHPabc, encoded by WP_015881596.1 and WP_015881598.1 and WP_043348681.1.
- Phosphoenolpyruvate [cytosol] + Maltose [extracellular space] => Maltose 6'-phosphate [cytosol] + Pyruvate [cytosol]. Maltose transport via PEP:Pyr PTS, no gene assigned.
- ATP [cytosol] + H2O [cytosol] + Maltotriose [extracellular space] => ADP [cytosol] + H+ [cytosol] + Maltotriose [cytosol] + Phosphate [cytosol]. Maltotriose transport via ABC system (EC 3.6.3), encoded by WP_015881980.1 and WP_015883561.1 and WP_015883563.1.
- ATP [cytosol] + H2O [cytosol] + Mannotetraose [extracellular space] => ADP [cytosol] + H+ [cytosol] + Phosphate [cytosol] + Mannotetraose [cytosol]. Mannotetraose transport via ABC transporter, no gene assigned.
- ATP [cytosol] + H2O [cytosol] + Melibiose [extracellular space] => ADP [cytosol] + H+ [cytosol] + Melibiose [cytosol] + Phosphate [cytosol]. Melibiose transport via ABC system (import), encoded by WP_015881980.1 and WP_015883561.1 and WP_015883563.1.
- ATP [cytosol] + H2O [cytosol] + L-Methionine [extracellular space] => ADP [cytosol] + H+ [cytosol] + L-Methionine [cytosol] + Phosphate [cytosol]. L-methionine transport via ABC system, encoded by WP_012725464.1 and WP_015882791.1 and WP_015882793.1.
- Magnesium [extracellular space] => Magnesium [cytosol]. Magnesium transport in/out via permease (no H+), encoded by WP_015883398.1 or WP_015883722.1 or WP_050761723.1.
- ATP [cytosol] + H2O [cytosol] + Mn2+ [extracellular space] => ADP [cytosol] + H+ [cytosol] + Mn2+ [cytosol] + Phosphate [cytosol]. Manganese transport via ABC system (EC 3.6.3.35), encoded by WP_015882269.1 and WP_015882270.1.
- Sodium [cytosol] + 2 H+ [extracellular space] => 2 H+ [cytosol] + Sodium [extracellular space]. Sodium proton antiporter (H:NA is 2), encoded by WP_012725679.1 or WP_015881738.1.
- H+ [periplasm] + Undecaprenyl diphosphate galactose-rhamnose-mannose-abequose-acetyl [cytosol] => H+ [cytosol] + Undecaprenyl diphosphate galactose-rhamnose-mannose-abequose-acetyl [periplasm]. O-antigen unit (O5) translocase, no gene assigned.
- Undecaprenyl diphosphate galactose-rhamnose-mannose-abequose-acetyl [periplasm] => Undecaprenyl diphosphate galactose-rhamnose-mannose-abequose-acetyl [extracellular space]. O-antigen unit (O5) translocase, no gene assigned.
- H+ [periplasm] + Octadecanoate (n-C18:0) [periplasm] => H+ [cytosol] + Octadecanoate (n-C18:0) [cytosol]. Octadecanoate transport via proton symport, no gene assigned.
- Phthiocerol dimycocerosate A (Mtb) [cytosol] => Phthiocerol dimycocerosate A (Mtb) [extracellular space]. Pdima translocase, no gene assigned.
- ATP [cytosol] + H2O [cytosol] + Phosphate [extracellular space] => ADP [cytosol] + H+ [cytosol] + 2 Phosphate [cytosol]. Phosphate transport via ABC system (EC 3.6.3.27), encoded by WP_015883902.1.
- ATP [cytosol] + H2O [cytosol] + L-Proline [extracellular space] => ADP [cytosol] + H+ [cytosol] + Phosphate [cytosol] + L-Proline [cytosol]. L-proline transport via ABC system, encoded by (WP_015881726.1 and WP_015881727.1 and WP_015884527.1) or (WP_015883153.1 and WP_015883155.1 and WP_015883156.1 and WP_083770173.1).
- ATP [cytosol] + H2O [cytosol] + D-Ribose [extracellular space] => ADP [cytosol] + H+ [cytosol] + Phosphate [cytosol] + D-Ribose [cytosol]. D-ribose transport via ABC system (EC 3.6.3.17), encoded by WP_015881596.1 and WP_015881598.1 and WP_043348681.1.
- H+ [extracellular space] + Riboflavin [extracellular space] => H+ [cytosol] + Riboflavin [cytosol]. Riboflavin transport in via proton symport, no gene assigned.
- ATP [cytosol] + H2O [cytosol] + L-Rhamnose [extracellular space] => ADP [cytosol] + H+ [cytosol] + Phosphate [cytosol] + L-Rhamnose [cytosol]. L-rhamnose transport (ATP-dependent), encoded by WP_012725205.1 and WP_012725638.1 and WP_012725639.1 and WP_012725640.1 and WP_015883927.1.
- Phosphoenolpyruvate [cytosol] + Sucrose [extracellular space] => Pyruvate [cytosol] + Sucrose 6-phosphate [cytosol]. Sucrose transport via PEP:Pyr PTS, no gene assigned.
- ATP [cytosol] + H2O [cytosol] + Sulfate [extracellular space] => ADP [cytosol] + H+ [cytosol] + Phosphate [cytosol] + Sulfate [cytosol]. Sulfate transport via ABC system (EC 3.6.3.25), encoded by WP_012725789.1.
- ATP [cytosol] + H2O [cytosol] + Trehalose [extracellular space] => ADP [cytosol] + H+ [cytosol] + Phosphate [cytosol] + Trehalose [cytosol]. Trehalose  transport via ABC system, encoded by WP_015881596.1 and WP_015881598.1 and WP_043348681.1.
- ATP [cytosol] + H2O [cytosol] + Thiosulfate [extracellular space] => ADP [cytosol] + H+ [cytosol] + Phosphate [cytosol] + Thiosulfate [cytosol]. Thiosulfate transport via ABC system (EC 3.6.3.25), encoded by WP_012725789.1.
- H+ [periplasm] + Tetradecanoate (n-C14:0) [periplasm] => H+ [cytosol] + Tetradecanoate (n-C14:0) [cytosol]. Tetradecanoate transport via proton symport, no gene assigned.
- H+ [extracellular space] + Uracil [extracellular space] => H+ [cytosol] + Uracil [cytosol]. Uracil transport in via proton symport, encoded by WP_012725319.1.
- H+ [extracellular space] + Urate [extracellular space] <=> H+ [cytosol] + Urate [cytosol]. Urate permease, no gene assigned.
- ATP [cytosol] + H2O [cytosol] + Xylotriose [extracellular space] => ADP [cytosol] + H+ [cytosol] + Phosphate [cytosol] + Xylotriose [cytosol]. Xylotriose ABC transport, no gene assigned.
- ATP [cytosol] + H2O [cytosol] + D-Xylose [extracellular space] => ADP [cytosol] + H+ [cytosol] + Phosphate [cytosol] + D-Xylose [cytosol]. D-xylose transport via ABC system, encoded by (WP_015881596.1 and WP_015881598.1 and WP_043348681.1) or (WP_015883481.1 and WP_015883482.1 and WP_015883483.1) or (WP_012725087.1 and WP_012725205.1 and WP_012725638.1 and WP_012725639.1 and WP_012725640.1).
- ATP [cytosol] + H2O [cytosol] + Xylan (4 backbone units, 1 glcur side chain) [extracellular space] => ADP [cytosol] + H+ [cytosol] + Phosphate [cytosol] + Xylan (4 backbone units, 1 glcur side chain) [cytosol]. Oligo-xylan ABC transport, encoded by WP_012725087.1 and WP_012725205.1 and WP_012725638.1 and WP_012725639.1 and WP_012725640.1.
- ATP [cytosol] + H2O [cytosol] + Xylobiose [extracellular space] => ADP [cytosol] + H+ [cytosol] + Phosphate [cytosol] + Xylobiose [cytosol]. Xylobiose ABC transport, no gene assigned.
- ATP [cytosol] + H2O [cytosol] + Cu2+ [extracellular space] => ADP [cytosol] + Cu2+ [cytosol] + H+ [cytosol] + Phosphate [cytosol]. Copper transport via ABC system (EC 3.6.3.4), encoded by WP_015884496.1.
- ATP [cytosol] + Cu2+ [cytosol] + H2O [cytosol] => ADP [cytosol] + H+ [cytosol] + Phosphate [cytosol] + Cu2+ [extracellular space]. Copper export via ATPase (EC 3.6.3.4), encoded by WP_015881544.1 or WP_015884433.1 or WP_015884496.1.
- H+ [extracellular space] + Nitrite [extracellular space] <=> H+ [cytosol] + Nitrite [cytosol]. Nitrite transport in via proton symport, reversible, no gene assigned.
- Nitrite [cytosol] + Nitrate [extracellular space] => Nitrate [cytosol] + Nitrite [extracellular space]. Nitrate transport in via nitrite antiport, encoded by WP_015883292.1.
- Zinc [cytosol] + H+ [extracellular space] + Potassium [extracellular space] => H+ [cytosol] + Potassium [cytosol] + Zinc [extracellular space]. Zinc transport out via antiport, encoded by WP_015883975.1.
- ATP [cytosol] + H2O [cytosol] + Zinc [extracellular space] => ADP [cytosol] + H+ [cytosol] + Phosphate [cytosol] + Zinc [cytosol]. Zinc transport via ABC system (EC 3.6.3.5), encoded by WP_015882269.1 and WP_015882270.1.

Genes: WP_015881952.1, WP_015882012.1, WP_015884053.1, WP_015884677.1, WP_012725285.1, WP_012725583.1, WP_015883975.1, WP_015883153.1, WP_015883155.1, WP_015883156.1, WP_083770173.1, WP_050761723.1, WP_015884496.1, WP_015881544.1, WP_015884433.1, WP_015882120.1, WP_015882021.1, WP_015884205.1, WP_043350730.1, WP_015881980.1, WP_015883561.1, WP_015883563.1, WP_012725621.1, WP_015881596.1, WP_015881598.1, WP_043348681.1, WP_015883117.1, WP_015883120.1, WP_015882936.1, WP_015883660.1, WP_015883316.1, WP_015881726.1, WP_015881727.1, WP_015884527.1, WP_015881621.1, WP_015882195.1, WP_015883331.1, WP_015884671.1, WP_012725062.1, WP_015883330.1, WP_083770171.1, WP_012725350.1, WP_015881979.1, WP_015883038.1, WP_012725826.1, WP_012725935.1, WP_012725936.1, WP_012725937.1, WP_015883770.1, WP_012726019.1, WP_015884500.1, WP_012725298.1, WP_015884259.1, WP_015884260.1, WP_015884261.1, WP_012725182.1, WP_012725190.1, WP_012725191.1, WP_012725832.1, WP_012725960.1, WP_015882029.1, WP_012725533.1, WP_012725983.1, WP_015882368.1, WP_015884051.1, WP_012725464.1, WP_015882791.1, WP_015882793.1, WP_015883398.1, WP_015883722.1, WP_015882269.1, WP_015882270.1, WP_012725679.1, WP_015881738.1, WP_015883292.1, WP_015883902.1, WP_012725205.1, WP_012725638.1, WP_012725639.1, WP_012725640.1, WP_015883927.1, WP_012725789.1, WP_012725319.1, WP_015883481.1, WP_015883482.1, WP_015883483.1, WP_012725087.1